Bile acid biosynthesis in Leptosomus discolor

Class: Lipid metabolism. Proteins placed by automatic annotation (unreviewed entries).

Member: cholesterol 7alpha-monooxygenase (EC 1.14.14.23). Genes: N330_03062 (A0A091P3Q0)
  cholesterol + reduced [NADPH--hemoprotein reductase] + O2 = 7alpha-hydroxycholesterol + oxidized [NADPH--hemoprotein reductase] + H2O + H(+) [RHEA:21812]
